# Cardiac muscle contraction - Bos taurus (cow)
KEGG pathway bta04260
Organism: Bos taurus (cow) (Eukaryotes > Animals > Mammals > Artiodactyla)
Projected from a reference pathway through KEGG orthologs, so not all of it need apply to this organism.
Class: Organismal Systems > Circulatory system

Contraction of the heart is a complex process initiated by the electrical excitation of cardiac myocytes (excitation-contraction coupling, ECC). In cardiac myocytes, Ca2+ influx induced by activation of voltage-dependent L-type Ca channels (DHP receptors) upon membrane depolarization triggers the release of Ca2+ via Ca2+ release channels (ryanodine receptors) of sarcoplasmic reticulum (SR) through a Ca2+ -induced Ca release (CICR) mechanism. Ca2+ ions released via the CICR mechanism diffuse through the cytosolic space to contractile proteins to bind to troponinC resulting in the release of inhibition induced by troponinI. The Ca2+ binding to troponinC thereby triggers the sliding of thin and thick filaments, that is, the activation of a crossbridge and subsequent cardiac force development and/or cell shortening. Recovery occurs as Ca2+ is pumped out of the cell by the Na+/Ca2+ exchanger (NCX) or is returned to the sarcoplasmic reticulum (SR) by sarco(endo)plasmic Ca2+ -ATPase (SERCA) pumps on the non-junctional region of the SR.

Interactions and regulation (reference wiring, genes placed by orthology):
  The complex of TRDN + ASPH + RYR2 binds CASQ2.
  TRDN binds HRC.
  HRC binds ATP2A3/ATP2A1/ATP2A2.
  Calcium cation binds TNNC1.
  TNNC1 binds TNNI3 and TNNT2.
  TNNI3 binds TNNT2.
  TNNI3 dissociates from ACTC1.
  TNNT2 binds TPM1 group (TPM1, TPM2, TPM3, TPM4, 101904481 [TPM3], 101906472 [TPM3], 104970173 [TPM3]).
  TPM1 group binds ACTC1.
  ACTC1 binds MYH6 group (MYH6, MYH7, MYL2, MYL3, MYL4).
  Calcium cation dissociates from TNNC1.
  TNNI3 binds ACTC1.
  TNNT2 binds TNNC1.
  ACTC1 dissociates from MYH6 group.

Genes:
  COX6B1 (100270792): cytochrome c oxidase subunit 6B1 [K02267]
  MYH6 (100296004): myosin-6 [K17751]
  100297222: ubiquinol-cytochrome c reductase subunit 7 [K00417]
  COX7B (100300550): cytochrome c oxidase subunit 7B, mitochondrial precursor [K02271]
  CACNA1S (100337204): voltage-dependent L-type calcium channel subunit alpha-1S isoform X1 [K04857]
  101902002: cytochrome c oxidase subunit 6a [K02266]
  101902937: cytochrome c oxidase subunit 7c [K02272]
  101903567: cytochrome c oxidase subunit 7c [K02272]
  101904481: tropomyosin alpha-3 chain-like isoform X1 [K09290]
  101905997: cytochrome c oxidase subunit 7c [K02272]
  101906472: tropomyosin alpha-3 chain-like isoform X1 [K09290]
  101906743: cytochrome c oxidase subunit 7c [K02272]
  104970173: tropomyosin alpha-3 chain-like isoform X1 [K09290]
  112445029: LOW QUALITY PROTEIN: sodium/hydrogen exchanger 6-like [K12041]
  112447079: cytochrome c oxidase subunit 7c [K02272]
  132342342: cytochrome c oxidase subunit 6c [K02268]
  CACNG8 (132342877): voltage-dependent calcium channel gamma-8 subunit [K04873]
  132343845: cytochrome c oxidase subunit 7a [K02270]
  132343906: cytochrome c oxidase subunit 7a [K02270]
  132344161: cytochrome c oxidase subunit 6c [K02268]
  132345058: cytochrome c oxidase subunit 6c [K02268]
  132346172: cytochrome c oxidase subunit 7a [K02270]
  COX4I1 (281090): cytochrome c oxidase subunit 4 isoform 1, mitochondrial precursor [K02263]
  COX8A (281091): cytochrome c oxidase subunit 8A, mitochondrial precursor [K02273]
  TPM1 (281544): tropomyosin alpha-1 chain [K10373]
  UQCR11 (281570): cytochrome b-c1 complex subunit 10 [K00420]
  FXYD2 (281773): sodium/potassium-transporting ATPase subunit gamma [K01538]
  ATP1A1 (282144): sodium/potassium-transporting ATPase subunit alpha-1 [K01539; EC 7.2.2.13]
  CACNB3 (282160): voltage-dependent L-type calcium channel subunit beta-3 [K04864]
  CACNB4 (282161): voltage-dependent L-type calcium channel subunit beta-4 [K04865]
  COX6A1 (282199): cytochrome c oxidase subunit 6A1, mitochondrial precursor [K02266]
  COX6A2 (282200): cytochrome c oxidase subunit 6A2, mitochondrial precursor [K02266]
  UQCRC1 (282393): cytochrome b-c1 complex subunit 1, mitochondrial precursor [K00414]
  UQCRC2 (282394): cytochrome b-c1 complex subunit 2, mitochondrial [K00415]
  ATP1B2 (282562): sodium/potassium-transporting ATPase subunit beta-2 [K01540]
  ATP1A3 (282598): sodium/potassium-transporting ATPase subunit alpha-3 isoform X1 [K01539; EC 7.2.2.13]
  CACNA2D1 (282608): voltage-dependent calcium channel subunit alpha-2/delta-1 precursor [K04858]
  MYH7 (282714): myosin-7 [K17751]
  ASPH (286771): aspartyl/asparaginyl beta-hydroxylase [K00476; EC 1.14.11.16]
  CACNG2 (286800): voltage-dependent calcium channel gamma-2 subunit [K04867]
  TNNT2 (286816): troponin T, cardiac muscle [K12045]
  UQCRQ (286885): cytochrome b-c1 complex subunit 8 [K00418]
  COX5B (287012): cytochrome c oxidase subunit 5B, mitochondrial precursor [K02265]
  UQCRFS1 (287020): cytochrome b-c1 complex subunit Rieske, mitochondrial precursor [K00411; EC 7.1.1.8]
  SLC9A1 (317654): sodium/hydrogen exchanger 1 [K05742]
  CACNB2 (327667): voltage-dependent L-type calcium channel subunit beta-2 [K04863]
  COX7A2 (327688): cytochrome c oxidase subunit 7A2, mitochondrial precursor [K02270]
  CACNB1 (327703): voltage-dependent L-type calcium channel subunit beta-1 [K04862]
  COX7C (327718): cytochrome c oxidase subunit 7C, mitochondrial [K02272]
  COX1 (3283879): cytochrome c oxidase subunit I [K02256; EC 7.1.1.9]
  COX2 (3283880): cytochrome c oxidase subunit II [K02261]
  COX3 (3283883): cytochrome c oxidase subunit III [K02262]
  CYTB (3283889): cytochrome b [K00412]
  SLC8A1 (337925): sodium/calcium exchanger 1 precursor [K05849]
  COX7A1 (338086): cytochrome c oxidase subunit 7A1, mitochondrial precursor [K02270]
  CACNA1D (408013): voltage-dependent L-type calcium channel subunit alpha-1D [K04851]
  CACNA1C (408015): voltage-dependent L-type calcium channel subunit alpha-1C isoform X1 [K04850]
  COX5A (444878): cytochrome c oxidase subunit 5A, mitochondrial precursor [K02264]
  TPM2 (497015): tropomyosin beta chain [K10374]
  TPM3 (497019): tropomyosin alpha-3 chain [K09290]
  COX6B2 (503554): cytochrome c oxidase subunit 6B2 [K02267]
  MYL4 (504201): myosin light chain 4 [K12750]
  MYL2 (505519): myosin regulatory light chain 2, ventricular/cardiac muscle isoform [K10351]
  TNNC1 (509486): troponin C, slow skeletal and cardiac muscles [K05865]
  CACNA1F (509779): voltage-dependent L-type calcium channel subunit alpha-1F [K04853]
  ATP1B4 (510026): protein ATP1B4 [K01540]
  TNNI3 (511094): troponin I, cardiac muscle [K12044]
  ATP2A3 (512313): sarcoplasmic/endoplasmic reticulum calcium ATPase 3 [K05853; EC 7.2.2.10]
  CYC1 (512500): cytochrome c1, heme protein, mitochondrial [K00413]
  ATP1A2 (515161): sodium/potassium-transporting ATPase subunit alpha-2 [K01539; EC 7.2.2.13]
  ATP2A1 (518117): sarcoplasmic/endoplasmic reticulum calcium ATPase 1 [K05853; EC 7.2.2.10]
  CACNG4 (519331): voltage-dependent calcium channel gamma-4 subunit [K04869]
  CACNA2D3 (519644): voltage-dependent calcium channel subunit alpha-2/delta-3 precursor [K04860]
  ATP1B1 (519758): sodium/potassium-transporting ATPase subunit beta-1 [K01540]
  CACNG6 (521616): voltage-dependent calcium channel gamma-6 subunit [K04871]
  SLC9A7 (522505): sodium/hydrogen exchanger 7 isoform X3 [K12041]
  CASQ2 (528555): calsequestrin-2 [K23445]
  CACNG5 (529382): voltage-dependent calcium channel gamma-5 subunit [K04870]
  ATP1B3 (532844): sodium/potassium-transporting ATPase subunit beta-3 [K01540]
  SLC9A6 (533137): sodium/hydrogen exchanger 6 precursor [K12041]
  ACTC1 (533219): actin, alpha cardiac muscle 1 [K12314]
  TRDN (534061): triadin isoform X49 [K23449]
  TPM4 (535277): tropomyosin alpha-4 chain [K10375]
  SLC8A2 (535881): sodium/calcium exchanger 2 isoform X1 [K05849]
  RYR2 (537376): ryanodine receptor 2 isoform X1 [K04962]
  ATP1A4 (537960): sodium/potassium-transporting ATPase subunit alpha-4 [K01539; EC 7.2.2.13]
  CACNG3 (538496): voltage-dependent calcium channel gamma-3 subunit [K04868]
  CACNG7 (539969): voltage-dependent calcium channel gamma-7 subunit [K04872]
  COX7A2L (540225): cytochrome c oxidase subunit 7A-related protein, mitochondrial precursor [K02270]
  SLC8A3 (540307): sodium/calcium exchanger 3 precursor [K05849]
  ATP2A2 (540568): sarcoplasmic/endoplasmic reticulum calcium ATPase 2 [K05853; EC 7.2.2.10]
  UQCRH (613899): cytochrome b-c1 complex subunit 6, mitochondrial [K00416]
  COX6C (614700): cytochrome c oxidase subunit 6C [K02268]
  COX8B (615757): cytochrome c oxidase subunit 8B, mitochondrial precursor [K02273]
  UQCR10 (616109): cytochrome b-c1 complex subunit 9 [K00419]
  UQCRB (616871): cytochrome b-c1 complex subunit 7 [K00417]
  HRC (617610): sarcoplasmic reticulum histidine-rich calcium-binding protein precursor [K23450]
  COX4I2 (618339): cytochrome c oxidase subunit 4 isoform 2, mitochondrial [K02263]
  MYL3 (618352): myosin light chain 3 [K12749]
  COX7B2 (767916): cytochrome c oxidase subunit 7B2, mitochondrial [K02271]
  CACNG1 (781184): voltage-dependent calcium channel gamma-1 subunit [K04866]
  782486: cytochrome c oxidase subunit 6c [K02268]
  783202: cytochrome c oxidase subunit 8 [K02273]
  CACNA2D4 (784075): voltage-dependent calcium channel subunit alpha-2/delta-4 [K04861]
  CACNA2D2 (785909): voltage-dependent calcium channel subunit alpha-2/delta-2 isoform X1 [K04859]

Compounds on the reference map, across all species:
Calcium cation; H+; Potassium cation; Sodium cation

Related pathways:
  Calcium signaling pathway

References:
  Bers DM. Calcium cycling and signaling in cardiac myocytes. Annu Rev Physiol 70:23-49 (2008) doi:10.1146/annurev.physiol.70.113006.100455
  Bers DM. Cardiac excitation-contraction coupling. Nature 415:198-205 (2002) doi:10.1038/415198a
  Endoh M. Signal transduction and Ca2+ signaling in intact myocardium. J Pharmacol Sci 100:525-37 (2006) doi:10.1254/jphs.CPJ06009X
  Endoh M. Cardiac Ca2+ signaling and Ca2+ sensitizers. Circ J 72:1915-25 (2008) doi:10.1253/circj.CJ-08-0838
  Bers DM and Despa S. Cardiac myocytes Ca2+ and Na+ regulation in normal and failing hearts. J Pharmacol Sci 100:315-22 (2006) doi:10.1254/jphs.CPJ06001X
  Gordon AM et al. Regulation of contraction in striated muscle. Physiol Rev 80:853-924 (2000) doi:10.1152/physrev.2000.80.2.853
  Phrommintikul A and Chattipakorn N. Roles of cardiac ryanodine receptor in heart failure and sudden cardiac death. Int J Cardiol 112:142-52 (2006) doi:10.1016/j.ijcard.2005.11.106
  Lacinova L. Voltage-dependent calcium channels. Gen Physiol Biophys 24 Suppl 1:1-78 (2005)
  Lingrel J et al. Functional roles of the alpha isoforms of the Na,K-ATPase. Ann N Y Acad Sci 986:354-9 (2003) doi:10.1111/j.1749-6632.2003.tb07214.x
  Berg JS et al. A millennial myosin census. Mol Biol Cell 12:780-94 (2001) doi:10.1091/mbc.12.4.780
  Parmacek MS and Solaro RJ. Biology of the troponin complex in cardiac myocytes. Prog Cardiovasc Dis 47:159-76 (2004) doi:10.1016/j.pcad.2004.07.003
  Yamashita H et al. Myosin light chain isoforms modify force-generating ability of cardiac myosin by changing the kinetics of actin-myosin interaction. Cardiovasc Res 60:580-8 (2003) doi:10.1016/j.cardiores.2003.09.011
  Pritchard TJ and Kranias EG. Junctin and the histidine-rich Ca2+ binding protein: potential roles in heart failure and arrhythmogenesis. J Physiol 587:3125-33 (2009) doi:10.1113/jphysiol.2009.172171
  Landstrom AP et al. Calcium Signaling and Cardiac Arrhythmias. Circ Res 120:1969-1993 (2017) doi:10.1161/CIRCRESAHA.117.310083
